Inositol phosphate metabolism - Pyruvatibacter mobilis
KEGG pathway pmob00562
Organism: Pyruvatibacter mobilis (Prokaryotes > Bacteria > Alphaproteobacteria > Pyruvatibacter)
Genes are placed on KEGG's reference pathway by orthology. The organism may not use every step.
Class: Metabolism > Carbohydrate metabolism

Reactions
  1D-myo-Inositol 3-phosphate => myo-Inositol. 1D-myo-Inositol 3-phosphate + H2O <=> myo-Inositol + Orthophosphate (R01187, EC 3.1.3.25). Catalysed by myo-inositol-1(or 4)-monophosphatase: HG718_01945, HG718_10330.
  Inositol 1-phosphate => myo-Inositol. Inositol 1-phosphate + H2O <=> myo-Inositol + Orthophosphate (R01185, EC 3.1.3.25). Catalysed by myo-inositol-1(or 4)-monophosphatase: HG718_01945, HG718_10330.
  3-Oxopropanoate => Acetyl-CoA. 3-Oxopropanoate + CoA + NAD+ <=> Acetyl-CoA + CO2 + NADH + H+ (R00705, EC 1.2.1.18, 1.2.1.27). Catalysed by malonate-semialdehyde dehydrogenase (acetylating) / methylmalonate-semialdehyde dehydrogenase: HG718_14850.
  3-Oxopropanoate => Acetyl-CoA. 3-Oxopropanoate + CoA + NADP+ <=> Acetyl-CoA + CO2 + NADPH + H+ (R00706, EC 1.2.1.18). Catalysed by malonate-semialdehyde dehydrogenase (acetylating) / methylmalonate-semialdehyde dehydrogenase: HG718_14850.
  Glycerone phosphate => D-Glyceraldehyde 3-phosphate. D-Glyceraldehyde 3-phosphate <=> Glycerone phosphate (R01015, EC 5.3.1.1). Catalysed by triosephosphate isomerase (TIM): HG718_07460.
  myo-Inositol 4-phosphate => myo-Inositol. myo-Inositol 4-phosphate + H2O <=> myo-Inositol + Orthophosphate (R01186, EC 3.1.3.25). Catalysed by myo-inositol-1(or 4)-monophosphatase: HG718_01945, HG718_10330.
